One subsystem of EMBL GEMs Thiothrix eikelboomii ATCC 49788, a genome-scale metabolic model of Thiothrix eikelboomii ATCC 49788: 27 reactions and 23 genes.
The model file names no subsystems; reactions are grouped by the subsystem or pathway that their identifiers have in BiGG, VMH, KEGG or MetaCyc, so a group may be only a fragment of its pathway.

reaction | equation | compartment | EC | gene rule | PMID
D-alanine-D-alanine dipeptidase | D-Alanyl-D-alanine + H2O -> 2 D-Alanine | cytosol | 3.4.13.22 | WP_078923262.1 | -
Murein D,D-endopeptidase (murein5px4p) (periplasm) | H2O + Two disacharide linked murein units, pentapeptide crosslinked tetrapeptide (A2pm->D-ala) (middle of chain) -> Two linked disacharide pentapeptide and tetrapeptide murein units (uncrosslinked, middle of chain) | periplasm | - | WP_078920536.1 or WP_078923357.1 | -
Murein D,D-endopeptidase (murein4px4px4p) (periplasm) | H2O + Three disacharide linked murein units (tetrapeptide crosslinked tetrapeptide (A2pm->D-ala) & tetrapeptide corsslinked tetrapeptide (A2pm->D-ala)) (middle of chain) -> Three disacharide linked murein units (tetrapeptide crosslinked tetrapeptide (A2pm->D-ala), one uncrosslinked tetrapaptide) (middle of chain) | periplasm | - | WP_078920536.1 or WP_078923357.1 | -
Murein lytic transglycosylase (murein4px4p4p) (periplasm) | Three disacharide linked murein units (tetrapeptide crosslinked tetrapeptide (A2pm->D-ala), one uncrosslinked tetrapaptide) (middle of chain) -> N-Acetyl-D-glucosamine(anhydrous)N-Acetylmuramyl-tetrapeptide + Two disacharide linked murein units, tetrapeptide corsslinked tetrapeptide (A2pm->D-ala) (middle of chain) | periplasm | - | WP_078920636.1 or WP_078920886.1 or WP_078921069.1 or WP_078922410.1 or WP_078923205.1 or WP_078923729.1 or WP_078924205.1 | -
N-Acetyl-D-glucosamine(anhydrous)N-Acetylmuramyl-tetrapeptide amidase (periplasm) | N-Acetyl-D-glucosamine(anhydrous)N-Acetylmuramyl-tetrapeptide + H2O -> L-alanine-D-glutamate-meso-2,6-diaminoheptanedioate-D-alanine + N-Acetyl-D-glucosamine(anhydrous)N-Acetylmuramic acid | periplasm | - | WP_078923257.1 | -
GlcNAc-anhMurNAc transport in via proton symport (periplasm) | N-Acetyl-D-glucosamine(anhydrous)N-Acetylmuramic acid [periplasm] + H+ [periplasm] -> N-Acetyl-D-glucosamine(anhydrous)N-Acetylmuramic acid [cytosol] + H+ [cytosol] | several | - | WP_078922231.1 | -
N-Acetyl-D-glucosamine(anhydrous)N-Acetylmuramyl beta -1,4-N-acetylglucosaminidase | N-Acetyl-D-glucosamine(anhydrous)N-Acetylmuramic acid + H2O -> N-Acetyl-D-glucosamine + 1,6-anhydrous-N-Acetylmuramate | cytosol | - | WP_078920915.1 or WP_078922037.1 | -
N-acetylglucosamine kinase | N-Acetyl-D-glucosamine + ATP -> N-Acetyl-D-glucosamine 6-phosphate + ADP + H+ | cytosol | 2.7.1.59 | - | -
1,6-anhydrous-N-Acetylmuramate kinase | 1,6-anhydrous-N-Acetylmuramate + ATP + H2O -> N-acetylmuramate 6-phosphate + ADP + H+ | cytosol | - | - | -
GlcNAc-anhMurNAc tetrapeptide transport in via proton symport (periplasm) | N-Acetyl-D-glucosamine(anhydrous)N-Acetylmuramyl-tetrapeptide [periplasm] + H+ [periplasm] -> N-Acetyl-D-glucosamine(anhydrous)N-Acetylmuramyl-tetrapeptide [cytosol] + H+ [cytosol] | several | - | WP_078922231.1 | -
N-Acetyl-D-glucosamine(anhydrous)N-Acetylmuramyl-tetrapeptide amidase | N-Acetyl-D-glucosamine(anhydrous)N-Acetylmuramyl-tetrapeptide + H2O -> L-alanine-D-glutamate-meso-2,6-diaminoheptanedioate-D-alanine + N-Acetyl-D-glucosamine(anhydrous)N-Acetylmuramic acid | cytosol | - | WP_078923625.1 | -
UDP-N-acetylmuramate:L-alanyl-gamma-D-glutamyl-meso-diaminopimelate-D-alanine ligase | L-alanine-D-glutamate-meso-2,6-diaminoheptanedioate-D-alanine + ATP + UDP-N-acetylmuramate -> ADP + H+ + Phosphate + UDP-N-acetylmuramoyl-L-alanyl-D-gamma-glutamyl-meso-2,6-diaminopimelate-D-alanine | cytosol | - | WP_078920687.1 | -
UDP-N-acetylmuramoyl-L-alanyl-D-gamma-glutamyl-meso-2,6-diaminopimelate-D-alanine L,D-carboxypeptidase | H2O + UDP-N-acetylmuramoyl-L-alanyl-D-gamma-glutamyl-meso-2,6-diaminopimelate-D-alanine -> D-Alanine + UDP-N-acetylmuramoyl-L-alanyl-D-gamma-glutamyl-meso-2,6-diaminopimelate | cytosol | - | - | -
N-Acetyl-D-glucosamine(anhydrous)N-Acetylmuramyl-tetrapeptide beta -1,4-N-acetylglucosaminidase | N-Acetyl-D-glucosamine(anhydrous)N-Acetylmuramyl-tetrapeptide + H2O -> N-Acetyl-D-glucosamine + 1,6-anhydrous-N-Acetylmuramyl-tetrapeptide | cytosol | - | WP_078920915.1 or WP_078922037.1 | -
Anhydrous-N-Acetylmuramyl-tetrapeptide amidase | 1,6-anhydrous-N-Acetylmuramyl-tetrapeptide + H2O -> L-alanine-D-glutamate-meso-2,6-diaminoheptanedioate-D-alanine + 1,6-anhydrous-N-Acetylmuramate | cytosol | - | WP_078923625.1 | -
Murein D,D-endopeptidase (murein4px4p) (periplasm) | H2O + Two disacharide linked murein units, tetrapeptide corsslinked tetrapeptide (A2pm->D-ala) (middle of chain) -> Two linked disacharide tetrapeptide murein units (uncrosslinked, middle of chain) | periplasm | - | WP_078920536.1 or WP_078923357.1 | -
Murein lytic transglycosylase (murein4p4p) (periplasm) | Two linked disacharide tetrapeptide murein units (uncrosslinked, middle of chain) -> 2 N-Acetyl-D-glucosamine(anhydrous)N-Acetylmuramyl-tetrapeptide | periplasm | - | WP_078920636.1 or WP_078920886.1 or WP_078921069.1 or WP_078922410.1 or WP_078923205.1 or WP_078923729.1 or WP_078924205.1 | -
Murein L,D-endopeptidase (murein3px3p) (periplasm) | H2O + Two disacharide linked murein units, tripeptide crosslinked tripeptide (A2pm->A2pm) (middle of chain) -> Two linked disacharide tripeptide murein units (uncrosslinked, middle of chain) | periplasm | - | WP_078920706.1 or WP_078921088.1 or WP_078921383.1 or WP_078922083.1 or WP_078922203.1 or WP_078922204.1 or WP_078923217.1 | -
Murein lytic transglycosylase (murein3p3p) (periplasm) | Two linked disacharide tripeptide murein units (uncrosslinked, middle of chain) -> 2 N-Acetyl-D-glucosamine(anhydrous)N-Acetylmuramyl-tripeptide | periplasm | - | WP_078920636.1 or WP_078920886.1 or WP_078921069.1 or WP_078922410.1 or WP_078923205.1 or WP_078923729.1 or WP_078924205.1 | -
N-Acetyl-D-glucosamine(anhydrous)N-Acetylmuramyl-tripeptide amidase (periplasm) | N-Acetyl-D-glucosamine(anhydrous)N-Acetylmuramyl-tripeptide + H2O -> L-alanine-D-glutamate-meso-2,6-diaminoheptanedioate + N-Acetyl-D-glucosamine(anhydrous)N-Acetylmuramic acid | periplasm | - | WP_078923257.1 | -
GlcNAc-anhMurNAc tripeptide transport in via proton symport (periplasm) | N-Acetyl-D-glucosamine(anhydrous)N-Acetylmuramyl-tripeptide [periplasm] + H+ [periplasm] -> N-Acetyl-D-glucosamine(anhydrous)N-Acetylmuramyl-tripeptide [cytosol] + H+ [cytosol] | several | - | WP_078922231.1 | -
N-Acetyl-D-glucosamine(anhydrous)N-Acetylmuramyl-tripeptide amidase | N-Acetyl-D-glucosamine(anhydrous)N-Acetylmuramyl-tripeptide + H2O -> L-alanine-D-glutamate-meso-2,6-diaminoheptanedioate + N-Acetyl-D-glucosamine(anhydrous)N-Acetylmuramic acid | cytosol | - | WP_078923625.1 | -
UDP-N-acetylmuramate:L-alanyl-gamma-D-glutamyl-meso-diaminopimelate ligase | L-alanine-D-glutamate-meso-2,6-diaminoheptanedioate + ATP + UDP-N-acetylmuramate -> ADP + H+ + Phosphate + UDP-N-acetylmuramoyl-L-alanyl-D-gamma-glutamyl-meso-2,6-diaminopimelate | cytosol | - | WP_078920687.1 | -
N-Acetyl-D-glucosamine(anhydrous)N-Acetylmuramyl-tripeptide beta -1,4-N-acetylglucosaminidase | N-Acetyl-D-glucosamine(anhydrous)N-Acetylmuramyl-tripeptide + H2O -> N-Acetyl-D-glucosamine + 1,6-anhydrous-N-Acetylmuramyl-tripeptide | cytosol | - | WP_078920915.1 or WP_078922037.1 | -
Anhydrous-N-Acetylmuramyl-tripeptide amidase | 1,6-anhydrous-N-Acetylmuramyl-tripeptide + H2O -> L-alanine-D-glutamate-meso-2,6-diaminoheptanedioate + 1,6-anhydrous-N-Acetylmuramate | cytosol | - | WP_078923625.1 | -
Murein L,D-endopeptidase (murein5px3p) (periplasm) | H2O + Two disacharide linked murein units, pentapeptide corsslinked tripeptide (A2pm->A2pm) (middle of chain) -> Two linked disacharide pentapeptide and tripeptide murein units (uncrosslinked, middle of chain) | periplasm | - | WP_078920706.1 or WP_078921088.1 or WP_078921383.1 or WP_078922083.1 or WP_078922203.1 or WP_078922204.1 or WP_078923217.1 | -
Murein lytic transglycosylase (murein4p3p) (periplasm) | Two linked disacharide tetrapeptide and tripeptide murein units (uncrosslinked, middle of chain) -> N-Acetyl-D-glucosamine(anhydrous)N-Acetylmuramyl-tripeptide + N-Acetyl-D-glucosamine(anhydrous)N-Acetylmuramyl-tetrapeptide | periplasm | - | WP_078920636.1 or WP_078920886.1 or WP_078921069.1 or WP_078922410.1 or WP_078923205.1 or WP_078923729.1 or WP_078924205.1 | -

Genes: WP_078923625.1, WP_078923257.1, WP_078920915.1, WP_078922037.1, WP_078922231.1, WP_078923262.1, WP_078920536.1, WP_078923357.1, WP_078920706.1, WP_078921088.1, WP_078921383.1, WP_078922083.1, WP_078922203.1, WP_078922204.1, WP_078923217.1, WP_078920636.1, WP_078920886.1, WP_078921069.1, WP_078922410.1, WP_078923205.1, WP_078923729.1, WP_078924205.1, WP_078920687.1

Subsystem: Murein Recycling